A KEGG organism pathway
Organism: Pseudomonas tohonis (Prokaryotes > Bacteria > other Gammaproteobacteria > Pseudomonas)
The steps and any description are KEGG's general ones. This genome's genes are matched to them by orthology.

Reaction sequence 1
Step 1: D-Erythrose 4-phosphate <=> 4-Phospho-D-erythronate. D-Erythrose 4-phosphate + NAD+ + H2O <=> 4-Phospho-D-erythronate + NADH + H+ (R01825, EC 1.2.1.72). Catalysed by D-erythrose 4-phosphate dehydrogenase: epd (TUM18999_05830).
Step 2: 4-Phospho-D-erythronate <=> 2-Oxo-3-hydroxy-4-phosphobutanoate. 4-Phospho-D-erythronate + NAD+ <=> 2-Oxo-3-hydroxy-4-phosphobutanoate + NADH + H+ (R04210, EC 1.1.1.290). Catalysed by erythronate-4-phosphate dehydrogenase: pdxB (TUM18999_22210).
Step 3: 2-Oxo-3-hydroxy-4-phosphobutanoate <=> O-Phospho-4-hydroxy-L-threonine. O-Phospho-4-hydroxy-L-threonine + 2-Oxoglutarate <=> 2-Oxo-3-hydroxy-4-phosphobutanoate + L-Glutamate (R05085, EC 2.6.1.52). Catalysed by phosphoserine aminotransferase: serC (TUM18999_16570).
Step 4: O-Phospho-4-hydroxy-L-threonine => 2-Amino-3-oxo-4-phosphonooxybutyrate. O-Phospho-4-hydroxy-L-threonine + NAD+ <=> 2-Amino-3-oxo-4-phosphonooxybutyrate + NADH + H+ (R05681, EC 1.1.1.262). Catalysed by 4-hydroxythreonine-4-phosphate dehydrogenase: pdxA1 (TUM18999_07510).
Step 5: 2-Amino-3-oxo-4-phosphonooxybutyrate => 3-Amino-2-oxopropyl phosphate. 2-Amino-3-oxo-4-phosphonooxybutyrate <=> 3-Amino-2-oxopropyl phosphate + CO2 (R07406, EC 1.1.1.262). Catalysed by 4-hydroxythreonine-4-phosphate dehydrogenase: pdxA1.
Step 6: 3-Amino-2-oxopropyl phosphate => Pyridoxine phosphate. 3-Amino-2-oxopropyl phosphate + 1-Deoxy-D-xylulose 5-phosphate <=> Pyridoxine phosphate + Orthophosphate + 2 H2O (R05838, EC 2.6.99.2). Catalysed by pyridoxine 5-phosphate synthase: pdxJ (TUM18999_43850).
Step 7: Pyridoxine phosphate => Pyridoxal phosphate. Pyridoxine phosphate + Oxygen <=> Hydrogen peroxide + Pyridoxal phosphate (R00278, EC 1.4.3.5). Catalysed by pyridoxamine 5'-phosphate oxidase: pdxH (TUM18999_14840).

Further reactions
O-Phospho-4-hydroxy-L-threonine => 4-Hydroxy-L-threonine. O-Phospho-4-hydroxy-L-threonine + H2O <=> 4-Hydroxy-L-threonine + Orthophosphate (R05086, EC 4.2.3.1). Catalysed by threonine synthase: thrC (TUM18999_48920).
Pyridoxal => Pyridoxal phosphate. ATP + Pyridoxal <=> ADP + Pyridoxal phosphate (R00174, EC 2.7.1.35). Catalysed by pyridoxine kinase: pdxY (TUM18999_60950).
Pyridoxine <=> Pyridoxal. Pyridoxine + Oxygen <=> Pyridoxal + Hydrogen peroxide (R01711, EC 1.4.3.5). Catalysed by pyridoxamine 5'-phosphate oxidase: pdxH.
Pyridoxine => Pyridoxine phosphate. ATP + Pyridoxine <=> ADP + Pyridoxine phosphate (R01909, EC 2.7.1.35). Catalysed by pyridoxine kinase: pdxY.
Pyridoxamine phosphate => Pyridoxal phosphate. Pyridoxamine phosphate + H2O + Oxygen <=> Pyridoxal phosphate + Ammonia + Hydrogen peroxide (R00277, EC 1.4.3.5). Catalysed by pyridoxamine 5'-phosphate oxidase: pdxH.
Pyridoxamine <=> Pyridoxal. Pyridoxamine + H2O + Oxygen <=> Pyridoxal + Ammonia + Hydrogen peroxide (R01710, EC 1.4.3.5). Catalysed by pyridoxamine 5'-phosphate oxidase: pdxH.
Pyridoxamine => Pyridoxamine phosphate. ATP + Pyridoxamine <=> ADP + Pyridoxamine phosphate (R02493, EC 2.7.1.35). Catalysed by pyridoxine kinase: pdxY.

This pathway is Vitamin B6 metabolism - Pseudomonas tohonis.
KEGG pathway ptw00750
Class: Metabolism > Metabolism of cofactors and vitamins

Modules complete in this genome
Pyridoxal phosphate biosynthesis, erythrose-4P => pyridoxal-P (M00124)
